Organism: Amycolatopsis rhizosphaerae. Proteins placed by automatic annotation (unreviewed entries).

Sub-pathway: (S)-allantoin from urate
Step 1 of 3: factor independent urate hydroxylase (EC 1.7.3.3). Genes: pucL (FNH05_10575, A0A558CZT0)
  urate + O2 + H2O = 5-hydroxyisourate + H2O2 [RHEA:21368]

Pathway: urate degradation (purine metabolism) in Amycolatopsis rhizosphaerae.
